AMP biosynthesis via de novo pathway in Fusarium napiforme

Class: Purine metabolism. Proteins placed by automatic annotation (unreviewed entries).

Sub-pathway: AMP from IMP
Step 1 of 2: adenylosuccinate synthase (EC 6.3.4.4). Genes: FNAPI_3045 (A0A8H5K0F0), FNAPI_8929 (A0A8H5MZ09)
  IMP + L-aspartate + GTP = N(6)-(1,2-dicarboxyethyl)-AMP + GDP + phosphate + 2 H(+) [RHEA:15753]
Step 2 of 2: adenylosuccinate lyase (EC 4.3.2.2). Genes: FNAPI_1703 (A0A8H5NHX8)
  N(6)-(1,2-dicarboxyethyl)-AMP = fumarate + AMP [RHEA:16853]
  (2S)-2-[5-amino-1-(5-phospho-beta-D-ribosyl)imidazole-4-carboxamido]succinate = 5-amino-1-(5-phospho-beta-D-ribosyl)imidazole-4-carboxamide + fumarate [RHEA:23920]
